ecModel_batch_improved (Yeast-Species-GEMs, ec_Lachancea_thermotolerans_GEM): Inositol phosphate metabolism (part 2 of 2)
Organism: Lachancea thermotolerans
192 reactions and 18 genes.

103. PI 3-P phosphatase (1-16:0, 2-18:1), cell envelope, EC 3.1.3.-, 3.1.3.36
   H2O + 1-phosphatidyl-1D-myo-inositol 3-phosphate (1-16:0, 2-18:1) → 1-phosphatidyl-1D-myo-inositol (1-16:0, 2-18:1) + phosphate  (cell envelope)
   Genes: C5DJ29_LACTC or C5DGY0_LACTC

104. phosphatidylinositol 4-kinase (1-16:0, 2-18:1), cell envelope, EC 2.7.1.67
   ATP + 1-phosphatidyl-1D-myo-inositol (1-16:0, 2-18:1) → H+ + ADP + 1-phosphatidyl-1D-myo-inositol 4-phosphate (1-16:0, 2-18:1)  (cell envelope)
   Genes: C5DG90_LACTC or C5DGA2_LACTC

105. PI 4-P 5-kinase (1-16:0, 2-18:1), cell envelope, EC 2.7.1.68
   ATP + 1-phosphatidyl-1D-myo-inositol 4-phosphate (1-16:0, 2-18:1) → H+ + ADP + 1-phosphatidyl-1D-myo-inositol 4,5-bisphosphate (1-16:0, 2-18:1)  (cell envelope)
   Genes: C5DKW2_LACTC

106. PI 4,5-P2 phosphatase (1-16:0, 2-18:1), cell envelope, EC 3.1.3.-, 3.1.3.36
   1-phosphatidyl-1D-myo-inositol 4,5-bisphosphate (1-16:0, 2-18:1) + H2O → 1-phosphatidyl-1D-myo-inositol 4-phosphate (1-16:0, 2-18:1) + phosphate  (cell envelope)
   Genes: C5DJ29_LACTC or C5DGY0_LACTC

107. PI 4-P phosphatase (1-16:0, 2-18:1), cell envelope, EC 3.1.3.-, 3.1.3.36
   1-phosphatidyl-1D-myo-inositol 4-phosphate (1-16:0, 2-18:1) + H2O → 1-phosphatidyl-1D-myo-inositol (1-16:0, 2-18:1) + phosphate  (cell envelope)
   Genes: C5DJ29_LACTC or C5DGY0_LACTC

108. PI 3,5-P2 phosphatase (1-16:1, 2-18:1), cell envelope, EC 3.1.3.-, 3.1.3.36
   H2O + 1-phosphatidyl-1D-myo-inositol 3,5-bisphosphate (1-16:1, 2-18:1) → phosphate + 1-phosphatidyl-1D-myo-inositol 3-phosphate (1-16:1, 2-18:1)  (cell envelope)
   Genes: C5DJ29_LACTC or C5DGY0_LACTC

109. PI 3-P phosphatase (1-16:1, 2-18:1), cell envelope, EC 3.1.3.-, 3.1.3.36
   H2O + 1-phosphatidyl-1D-myo-inositol 3-phosphate (1-16:1, 2-18:1) → 1-phosphatidyl-1D-myo-inositol (1-16:1, 2-18:1) + phosphate  (cell envelope)
   Genes: C5DJ29_LACTC or C5DGY0_LACTC

110. phosphatidylinositol 4-kinase (1-16:1, 2-18:1), cell envelope, EC 2.7.1.67
   ATP + 1-phosphatidyl-1D-myo-inositol (1-16:1, 2-18:1) → H+ + ADP + 1-phosphatidyl-1D-myo-inositol 4-phosphate (1-16:1, 2-18:1)  (cell envelope)
   Genes: C5DG90_LACTC or C5DGA2_LACTC

111. PI 4-P 5-kinase (1-16:1, 2-18:1), cell envelope, EC 2.7.1.68
   ATP + 1-phosphatidyl-1D-myo-inositol 4-phosphate (1-16:1, 2-18:1) → H+ + ADP + 1-phosphatidyl-1D-myo-inositol 4,5-bisphosphate (1-16:1, 2-18:1)  (cell envelope)
   Genes: C5DKW2_LACTC

112. PI 4,5-P2 phosphatase (1-16:1, 2-18:1), cell envelope, EC 3.1.3.-, 3.1.3.36
   1-phosphatidyl-1D-myo-inositol 4,5-bisphosphate (1-16:1, 2-18:1) + H2O → 1-phosphatidyl-1D-myo-inositol 4-phosphate (1-16:1, 2-18:1) + phosphate  (cell envelope)
   Genes: C5DJ29_LACTC or C5DGY0_LACTC

113. PI 4-P phosphatase (1-16:1, 2-18:1), cell envelope, EC 3.1.3.-, 3.1.3.36
   1-phosphatidyl-1D-myo-inositol 4-phosphate (1-16:1, 2-18:1) + H2O → 1-phosphatidyl-1D-myo-inositol (1-16:1, 2-18:1) + phosphate  (cell envelope)
   Genes: C5DJ29_LACTC or C5DGY0_LACTC

114. PI 3,5-P2 phosphatase (1-18:0, 2-18:1), cell envelope, EC 3.1.3.-, 3.1.3.36
   H2O + 1-phosphatidyl-1D-myo-inositol 3,5-bisphosphate (1-18:0, 2-18:1) → phosphate + 1-phosphatidyl-1D-myo-inositol 3-phosphate (1-18:0, 2-18:1)  (cell envelope)
   Genes: C5DJ29_LACTC or C5DGY0_LACTC

115. PI 3-P phosphatase (1-18:0, 2-18:1), cell envelope, EC 3.1.3.-, 3.1.3.36
   H2O + 1-phosphatidyl-1D-myo-inositol 3-phosphate (1-18:0, 2-18:1) → 1-phosphatidyl-1D-myo-inositol (1-18:0, 2-18:1) + phosphate  (cell envelope)
   Genes: C5DJ29_LACTC or C5DGY0_LACTC

116. phosphatidylinositol 4-kinase (1-18:0, 2-18:1), cell envelope, EC 2.7.1.67
   ATP + 1-phosphatidyl-1D-myo-inositol (1-18:0, 2-18:1) → H+ + ADP + 1-phosphatidyl-1D-myo-inositol 4-phosphate (1-18:0, 2-18:1)  (cell envelope)
   Genes: C5DG90_LACTC or C5DGA2_LACTC

117. PI 4-P 5-kinase (1-18:0, 2-18:1), cell envelope, EC 2.7.1.68
   ATP + 1-phosphatidyl-1D-myo-inositol 4-phosphate (1-18:0, 2-18:1) → H+ + ADP + 1-phosphatidyl-1D-myo-inositol 4,5-bisphosphate (1-18:0, 2-18:1)  (cell envelope)
   Genes: C5DKW2_LACTC

118. PI 4,5-P2 phosphatase (1-18:0, 2-18:1), cell envelope, EC 3.1.3.-, 3.1.3.36
   1-phosphatidyl-1D-myo-inositol 4,5-bisphosphate (1-18:0, 2-18:1) + H2O → 1-phosphatidyl-1D-myo-inositol 4-phosphate (1-18:0, 2-18:1) + phosphate  (cell envelope)
   Genes: C5DJ29_LACTC or C5DGY0_LACTC

119. PI 4-P phosphatase (1-18:0, 2-18:1), cell envelope, EC 3.1.3.-, 3.1.3.36
   1-phosphatidyl-1D-myo-inositol 4-phosphate (1-18:0, 2-18:1) + H2O → 1-phosphatidyl-1D-myo-inositol (1-18:0, 2-18:1) + phosphate  (cell envelope)
   Genes: C5DJ29_LACTC or C5DGY0_LACTC

120. PI 3,5-P2 phosphatase (1-18:1, 2-18:1), cell envelope, EC 3.1.3.-, 3.1.3.36
   H2O + 1-phosphatidyl-1D-myo-inositol 3,5-bisphosphate (1-18:1, 2-18:1) → phosphate + 1-phosphatidyl-1D-myo-inositol 3-phosphate (1-18:1, 2-18:1)  (cell envelope)
   Genes: C5DJ29_LACTC or C5DGY0_LACTC

121. PI 3-P phosphatase (1-18:1, 2-18:1), cell envelope, EC 3.1.3.-, 3.1.3.36
   H2O + 1-phosphatidyl-1D-myo-inositol 3-phosphate (1-18:1, 2-18:1) → 1-phosphatidyl-1D-myo-inositol (1-18:1, 2-18:1) + phosphate  (cell envelope)
   Genes: C5DJ29_LACTC or C5DGY0_LACTC

122. phosphatidylinositol 4-kinase (1-18:1, 2-18:1), cell envelope, EC 2.7.1.67
   ATP + 1-phosphatidyl-1D-myo-inositol (1-18:1, 2-18:1) → H+ + ADP + 1-phosphatidyl-1D-myo-inositol 4-phosphate (1-18:1, 2-18:1)  (cell envelope)
   Genes: C5DG90_LACTC or C5DGA2_LACTC

123. PI 4-P 5-kinase (1-18:1, 2-18:1), cell envelope, EC 2.7.1.68
   ATP + 1-phosphatidyl-1D-myo-inositol 4-phosphate (1-18:1, 2-18:1) → H+ + ADP + 1-phosphatidyl-1D-myo-inositol 4,5-bisphosphate (1-18:1, 2-18:1)  (cell envelope)
   Genes: C5DKW2_LACTC

124. PI 4,5-P2 phosphatase (1-18:1, 2-18:1), cell envelope, EC 3.1.3.-, 3.1.3.36
   1-phosphatidyl-1D-myo-inositol 4,5-bisphosphate (1-18:1, 2-18:1) + H2O → 1-phosphatidyl-1D-myo-inositol 4-phosphate (1-18:1, 2-18:1) + phosphate  (cell envelope)
   Genes: C5DJ29_LACTC or C5DGY0_LACTC

125. PI 4-P phosphatase (1-18:1, 2-18:1), cell envelope, EC 3.1.3.-, 3.1.3.36
   1-phosphatidyl-1D-myo-inositol 4-phosphate (1-18:1, 2-18:1) + H2O → 1-phosphatidyl-1D-myo-inositol (1-18:1, 2-18:1) + phosphate  (cell envelope)
   Genes: C5DJ29_LACTC or C5DGY0_LACTC

126. PI 3,5-P2 phosphatase (1-16:0, 2-16:1), cytoplasm, EC 3.1.3.-, 3.1.3.36
   H2O + 1-phosphatidyl-1D-myo-inositol 3,5-bisphosphate (1-16:0, 2-16:1) → phosphate + 1-phosphatidyl-1D-myo-inositol 3-phosphate (1-16:0, 2-16:1)  (cytoplasm)
   Genes: C5DJ29_LACTC or C5DGY0_LACTC

127. PI 3-P phosphatase (1-16:0, 2-16:1), cytoplasm, EC 3.1.3.-, 3.1.3.36, 3.1.3.64
   H2O + 1-phosphatidyl-1D-myo-inositol 3-phosphate (1-16:0, 2-16:1) → phosphate + 1-phosphatidyl-1D-myo-inositol (1-16:0, 2-16:1)  (cytoplasm)
   Genes: C5DJ29_LACTC or C5DH60_LACTC or C5DGY0_LACTC

128. PI 3,5-P2 phosphatase (1-16:1, 2-16:1), cytoplasm, EC 3.1.3.-, 3.1.3.36
   H2O + 1-phosphatidyl-1D-myo-inositol 3,5-bisphosphate (1-16:1, 2-16:1) → phosphate + 1-phosphatidyl-1D-myo-inositol 3-phosphate (1-16:1, 2-16:1)  (cytoplasm)
   Genes: C5DJ29_LACTC or C5DGY0_LACTC

129. PI 3-P phosphatase (1-16:1, 2-16:1), cytoplasm, EC 3.1.3.-, 3.1.3.36, 3.1.3.64
   H2O + 1-phosphatidyl-1D-myo-inositol 3-phosphate (1-16:1, 2-16:1) → phosphate + 1-phosphatidyl-1D-myo-inositol (1-16:1, 2-16:1)  (cytoplasm)
   Genes: C5DJ29_LACTC or C5DH60_LACTC or C5DGY0_LACTC

130. PI 3,5-P2 phosphatase (1-18:0, 2-16:1), cytoplasm, EC 3.1.3.-, 3.1.3.36
   H2O + 1-phosphatidyl-1D-myo-inositol 3,5-bisphosphate (1-18:0, 2-16:1) → phosphate + 1-phosphatidyl-1D-myo-inositol 3-phosphate (1-18:0, 2-16:1)  (cytoplasm)
   Genes: C5DJ29_LACTC or C5DGY0_LACTC

131. PI 3-P phosphatase (1-18:0, 2-16:1), cytoplasm, EC 3.1.3.-, 3.1.3.36, 3.1.3.64
   H2O + 1-phosphatidyl-1D-myo-inositol 3-phosphate (1-18:0, 2-16:1) → phosphate + 1-phosphatidyl-1D-myo-inositol (1-18:0, 2-16:1)  (cytoplasm)
   Genes: C5DJ29_LACTC or C5DH60_LACTC or C5DGY0_LACTC

132. PI 3,5-P2 phosphatase (1-18:1, 2-16:1), cytoplasm, EC 3.1.3.-, 3.1.3.36
   H2O + 1-phosphatidyl-1D-myo-inositol 3,5-bisphosphate (1-18:1, 2-16:1) → phosphate + 1-phosphatidyl-1D-myo-inositol 3-phosphate (1-18:1, 2-16:1)  (cytoplasm)
   Genes: C5DJ29_LACTC or C5DGY0_LACTC

133. PI 3-P phosphatase (1-18:1, 2-16:1), cytoplasm, EC 3.1.3.-, 3.1.3.36, 3.1.3.64
   H2O + 1-phosphatidyl-1D-myo-inositol 3-phosphate (1-18:1, 2-16:1) → phosphate + 1-phosphatidyl-1D-myo-inositol (1-18:1, 2-16:1)  (cytoplasm)
   Genes: C5DJ29_LACTC or C5DH60_LACTC or C5DGY0_LACTC

134. PI 3,5-P2 phosphatase (1-16:0, 2-18:1), cytoplasm, EC 3.1.3.-, 3.1.3.36
   H2O + 1-phosphatidyl-1D-myo-inositol 3,5-bisphosphate (1-16:0, 2-18:1) → phosphate + 1-phosphatidyl-1D-myo-inositol 3-phosphate (1-16:0, 2-18:1)  (cytoplasm)
   Genes: C5DJ29_LACTC or C5DGY0_LACTC

135. PI 3-P phosphatase (1-16:0, 2-18:1), cytoplasm, EC 3.1.3.-, 3.1.3.36, 3.1.3.64
   H2O + 1-phosphatidyl-1D-myo-inositol 3-phosphate (1-16:0, 2-18:1) → phosphate + 1-phosphatidyl-1D-myo-inositol (1-16:0, 2-18:1)  (cytoplasm)
   Genes: C5DJ29_LACTC or C5DH60_LACTC or C5DGY0_LACTC

136. PI 3,5-P2 phosphatase (1-16:1, 2-18:1), cytoplasm, EC 3.1.3.-, 3.1.3.36
   H2O + 1-phosphatidyl-1D-myo-inositol 3,5-bisphosphate (1-16:1, 2-18:1) → phosphate + 1-phosphatidyl-1D-myo-inositol 3-phosphate (1-16:1, 2-18:1)  (cytoplasm)
   Genes: C5DJ29_LACTC or C5DGY0_LACTC

137. PI 3-P phosphatase (1-16:1, 2-18:1), cytoplasm, EC 3.1.3.-, 3.1.3.36, 3.1.3.64
   H2O + 1-phosphatidyl-1D-myo-inositol 3-phosphate (1-16:1, 2-18:1) → phosphate + 1-phosphatidyl-1D-myo-inositol (1-16:1, 2-18:1)  (cytoplasm)
   Genes: C5DJ29_LACTC or C5DH60_LACTC or C5DGY0_LACTC

138. PI 3,5-P2 phosphatase (1-18:0, 2-18:1), cytoplasm, EC 3.1.3.-, 3.1.3.36
   H2O + 1-phosphatidyl-1D-myo-inositol 3,5-bisphosphate (1-18:0, 2-18:1) → phosphate + 1-phosphatidyl-1D-myo-inositol 3-phosphate (1-18:0, 2-18:1)  (cytoplasm)
   Genes: C5DJ29_LACTC or C5DGY0_LACTC

139. PI 3-P phosphatase (1-18:0, 2-18:1), cytoplasm, EC 3.1.3.-, 3.1.3.36, 3.1.3.64
   H2O + 1-phosphatidyl-1D-myo-inositol 3-phosphate (1-18:0, 2-18:1) → phosphate + 1-phosphatidyl-1D-myo-inositol (1-18:0, 2-18:1)  (cytoplasm)
   Genes: C5DJ29_LACTC or C5DH60_LACTC or C5DGY0_LACTC

140. PI 3,5-P2 phosphatase (1-18:1, 2-18:1), cytoplasm, EC 3.1.3.-, 3.1.3.36
   H2O + 1-phosphatidyl-1D-myo-inositol 3,5-bisphosphate (1-18:1, 2-18:1) → phosphate + 1-phosphatidyl-1D-myo-inositol 3-phosphate (1-18:1, 2-18:1)  (cytoplasm)
   Genes: C5DJ29_LACTC or C5DGY0_LACTC

141. PI 3-P phosphatase (1-18:1, 2-18:1), cytoplasm, EC 3.1.3.-, 3.1.3.36, 3.1.3.64
   H2O + 1-phosphatidyl-1D-myo-inositol 3-phosphate (1-18:1, 2-18:1) → phosphate + 1-phosphatidyl-1D-myo-inositol (1-18:1, 2-18:1)  (cytoplasm)
   Genes: C5DJ29_LACTC or C5DH60_LACTC or C5DGY0_LACTC

142. PI 4,5-P2 phosphatase (1-16:0, 2-16:1), cytoplasm, EC 3.1.3.-, 3.1.3.36
   H2O + 1-phosphatidyl-1D-myo-inositol 4,5-bisphosphate (1-16:0, 2-16:1) → phosphate + 1-phosphatidyl-1D-myo-inositol 4-phosphate (1-16:0, 2-16:1)  (cytoplasm)
   Genes: C5DJ29_LACTC or C5DGY0_LACTC

143. PI 4-P phosphatase (1-16:0, 2-16:1), cytoplasm, EC 3.1.3.-, 3.1.3.36
   H2O + 1-phosphatidyl-1D-myo-inositol 4-phosphate (1-16:0, 2-16:1) → phosphate + 1-phosphatidyl-1D-myo-inositol (1-16:0, 2-16:1)  (cytoplasm)
   Genes: C5DJ29_LACTC or C5DGY0_LACTC

144. PI 4,5-P2 phosphatase (1-16:1, 2-16:1), cytoplasm, EC 3.1.3.-, 3.1.3.36
   H2O + 1-phosphatidyl-1D-myo-inositol 4,5-bisphosphate (1-16:1, 2-16:1) → phosphate + 1-phosphatidyl-1D-myo-inositol 4-phosphate (1-16:1, 2-16:1)  (cytoplasm)
   Genes: C5DJ29_LACTC or C5DGY0_LACTC

145. PI 4-P phosphatase (1-16:1, 2-16:1), cytoplasm, EC 3.1.3.-, 3.1.3.36
   H2O + 1-phosphatidyl-1D-myo-inositol 4-phosphate (1-16:1, 2-16:1) → phosphate + 1-phosphatidyl-1D-myo-inositol (1-16:1, 2-16:1)  (cytoplasm)
   Genes: C5DJ29_LACTC or C5DGY0_LACTC

146. PI 4,5-P2 phosphatase (1-18:0, 2-16:1), cytoplasm, EC 3.1.3.-, 3.1.3.36
   H2O + 1-phosphatidyl-1D-myo-inositol 4,5-bisphosphate (1-18:0, 2-16:1) → phosphate + 1-phosphatidyl-1D-myo-inositol 4-phosphate (1-18:0, 2-16:1)  (cytoplasm)
   Genes: C5DJ29_LACTC or C5DGY0_LACTC

147. PI 4-P phosphatase (1-18:0, 2-16:1), cytoplasm, EC 3.1.3.-, 3.1.3.36
   H2O + 1-phosphatidyl-1D-myo-inositol 4-phosphate (1-18:0, 2-16:1) → phosphate + 1-phosphatidyl-1D-myo-inositol (1-18:0, 2-16:1)  (cytoplasm)
   Genes: C5DJ29_LACTC or C5DGY0_LACTC

148. PI 4,5-P2 phosphatase (1-18:1, 2-16:1), cytoplasm, EC 3.1.3.-, 3.1.3.36
   H2O + 1-phosphatidyl-1D-myo-inositol 4,5-bisphosphate (1-18:1, 2-16:1) → phosphate + 1-phosphatidyl-1D-myo-inositol 4-phosphate (1-18:1, 2-16:1)  (cytoplasm)
   Genes: C5DJ29_LACTC or C5DGY0_LACTC

149. PI 4-P phosphatase (1-18:1, 2-16:1), cytoplasm, EC 3.1.3.-, 3.1.3.36
   H2O + 1-phosphatidyl-1D-myo-inositol 4-phosphate (1-18:1, 2-16:1) → phosphate + 1-phosphatidyl-1D-myo-inositol (1-18:1, 2-16:1)  (cytoplasm)
   Genes: C5DJ29_LACTC or C5DGY0_LACTC

150. PI 4,5-P2 phosphatase (1-16:0, 2-18:1), cytoplasm, EC 3.1.3.-, 3.1.3.36
   H2O + 1-phosphatidyl-1D-myo-inositol 4,5-bisphosphate (1-16:0, 2-18:1) → phosphate + 1-phosphatidyl-1D-myo-inositol 4-phosphate (1-16:0, 2-18:1)  (cytoplasm)
   Genes: C5DJ29_LACTC or C5DGY0_LACTC

151. PI 4-P phosphatase (1-16:0, 2-18:1), cytoplasm, EC 3.1.3.-, 3.1.3.36
   H2O + 1-phosphatidyl-1D-myo-inositol 4-phosphate (1-16:0, 2-18:1) → phosphate + 1-phosphatidyl-1D-myo-inositol (1-16:0, 2-18:1)  (cytoplasm)
   Genes: C5DJ29_LACTC or C5DGY0_LACTC

152. PI 4,5-P2 phosphatase (1-16:1, 2-18:1), cytoplasm, EC 3.1.3.-, 3.1.3.36
   H2O + 1-phosphatidyl-1D-myo-inositol 4,5-bisphosphate (1-16:1, 2-18:1) → phosphate + 1-phosphatidyl-1D-myo-inositol 4-phosphate (1-16:1, 2-18:1)  (cytoplasm)
   Genes: C5DJ29_LACTC or C5DGY0_LACTC

153. PI 4-P phosphatase (1-16:1, 2-18:1), cytoplasm, EC 3.1.3.-, 3.1.3.36
   H2O + 1-phosphatidyl-1D-myo-inositol 4-phosphate (1-16:1, 2-18:1) → phosphate + 1-phosphatidyl-1D-myo-inositol (1-16:1, 2-18:1)  (cytoplasm)
   Genes: C5DJ29_LACTC or C5DGY0_LACTC

154. PI 4,5-P2 phosphatase (1-18:0, 2-18:1), cytoplasm, EC 3.1.3.-, 3.1.3.36
   H2O + 1-phosphatidyl-1D-myo-inositol 4,5-bisphosphate (1-18:0, 2-18:1) → phosphate + 1-phosphatidyl-1D-myo-inositol 4-phosphate (1-18:0, 2-18:1)  (cytoplasm)
   Genes: C5DJ29_LACTC or C5DGY0_LACTC

155. PI 4-P phosphatase (1-18:0, 2-18:1), cytoplasm, EC 3.1.3.-, 3.1.3.36
   H2O + 1-phosphatidyl-1D-myo-inositol 4-phosphate (1-18:0, 2-18:1) → phosphate + 1-phosphatidyl-1D-myo-inositol (1-18:0, 2-18:1)  (cytoplasm)
   Genes: C5DJ29_LACTC or C5DGY0_LACTC

156. PI 4,5-P2 phosphatase (1-18:1, 2-18:1), cytoplasm, EC 3.1.3.-, 3.1.3.36
   H2O + 1-phosphatidyl-1D-myo-inositol 4,5-bisphosphate (1-18:1, 2-18:1) → phosphate + 1-phosphatidyl-1D-myo-inositol 4-phosphate (1-18:1, 2-18:1)  (cytoplasm)
   Genes: C5DJ29_LACTC or C5DGY0_LACTC

157. PI 4-P phosphatase (1-18:1, 2-18:1), cytoplasm, EC 3.1.3.-, 3.1.3.36
   H2O + 1-phosphatidyl-1D-myo-inositol 4-phosphate (1-18:1, 2-18:1) → phosphate + 1-phosphatidyl-1D-myo-inositol (1-18:1, 2-18:1)  (cytoplasm)
   Genes: C5DJ29_LACTC or C5DGY0_LACTC

158. myo-inositol 1-phosphatase (No1)
   1D-myo-inositol 1-phosphate + H2O + 0.0005787 prot_C5DM74 → myo-inositol + phosphate  (cytoplasm)
   Genes: C5DM74_LACTC

159. PI synthase (1-16:0, 2-16:1), ER membrane (No1)
   CDP-diacylglycerol (1-16:0, 2-16:1) [endoplasmic reticulum membrane] + myo-inositol [endoplasmic reticulum membrane] + 0.00061275 prot_C5DHM7 [cytoplasm] → H+ [endoplasmic reticulum membrane] + CMP [endoplasmic reticulum membrane] + 1-phosphatidyl-1D-myo-inositol (1-16:0, 2-16:1) [endoplasmic reticulum membrane]
   Genes: C5DHM7_LACTC

160. PI synthase (1-16:1, 2-16:1), ER membrane (No1)
   CDP-diacylglycerol (1-16:1, 2-16:1) [endoplasmic reticulum membrane] + myo-inositol [endoplasmic reticulum membrane] + 0.00061275 prot_C5DHM7 [cytoplasm] → H+ [endoplasmic reticulum membrane] + CMP [endoplasmic reticulum membrane] + 1-phosphatidyl-1D-myo-inositol (1-16:1, 2-16:1) [endoplasmic reticulum membrane]
   Genes: C5DHM7_LACTC

161. PI synthase (1-18:0, 2-16:1), ER membrane (No1)
   CDP-diacylglycerol (1-18:0, 2-16:1) [endoplasmic reticulum membrane] + myo-inositol [endoplasmic reticulum membrane] + 0.00061275 prot_C5DHM7 [cytoplasm] → H+ [endoplasmic reticulum membrane] + CMP [endoplasmic reticulum membrane] + 1-phosphatidyl-1D-myo-inositol (1-18:0, 2-16:1) [endoplasmic reticulum membrane]
   Genes: C5DHM7_LACTC

162. PI synthase (1-18:1, 2-16:1), ER membrane (No1)
   CDP-diacylglycerol (1-18:1, 2-16:1) [endoplasmic reticulum membrane] + myo-inositol [endoplasmic reticulum membrane] + 0.00061275 prot_C5DHM7 [cytoplasm] → H+ [endoplasmic reticulum membrane] + CMP [endoplasmic reticulum membrane] + 1-phosphatidyl-1D-myo-inositol (1-18:1, 2-16:1) [endoplasmic reticulum membrane]
   Genes: C5DHM7_LACTC

163. PI synthase (1-16:0, 2-18:1), ER membrane (No1)
   CDP-diacylglycerol (1-16:0, 2-18:1) [endoplasmic reticulum membrane] + myo-inositol [endoplasmic reticulum membrane] + 0.00061275 prot_C5DHM7 [cytoplasm] → H+ [endoplasmic reticulum membrane] + CMP [endoplasmic reticulum membrane] + 1-phosphatidyl-1D-myo-inositol (1-16:0, 2-18:1) [endoplasmic reticulum membrane]
   Genes: C5DHM7_LACTC

164. PI synthase (1-16:1, 2-18:1), ER membrane (No1)
   CDP-diacylglycerol (1-16:1, 2-18:1) [endoplasmic reticulum membrane] + myo-inositol [endoplasmic reticulum membrane] + 0.00061275 prot_C5DHM7 [cytoplasm] → H+ [endoplasmic reticulum membrane] + CMP [endoplasmic reticulum membrane] + 1-phosphatidyl-1D-myo-inositol (1-16:1, 2-18:1) [endoplasmic reticulum membrane]
   Genes: C5DHM7_LACTC

165. PI synthase (1-18:0, 2-18:1), ER membrane (No1)
   CDP-diacylglycerol (1-18:0, 2-18:1) [endoplasmic reticulum membrane] + myo-inositol [endoplasmic reticulum membrane] + 0.00061275 prot_C5DHM7 [cytoplasm] → H+ [endoplasmic reticulum membrane] + CMP [endoplasmic reticulum membrane] + 1-phosphatidyl-1D-myo-inositol (1-18:0, 2-18:1) [endoplasmic reticulum membrane]
   Genes: C5DHM7_LACTC

166. PI synthase (1-18:1, 2-18:1), ER membrane (No1)
   CDP-diacylglycerol (1-18:1, 2-18:1) [endoplasmic reticulum membrane] + myo-inositol [endoplasmic reticulum membrane] + 0.00061275 prot_C5DHM7 [cytoplasm] → H+ [endoplasmic reticulum membrane] + CMP [endoplasmic reticulum membrane] + 1-phosphatidyl-1D-myo-inositol (1-18:1, 2-18:1) [endoplasmic reticulum membrane]
   Genes: C5DHM7_LACTC

167. phosphatidylinositol 3-kinase (1-16:0, 2-16:1), vacuolar membrane (No1)
   1-phosphatidyl-1D-myo-inositol (1-16:0, 2-16:1) [vacuolar membrane] + ATP [vacuolar membrane] + 0.00035088 prot_C5DIT4 [cytoplasm] + 0.00035088 prot_C5DKY0 [cytoplasm] → H+ [vacuolar membrane] + ADP [vacuolar membrane] + 1-phosphatidyl-1D-myo-inositol 3-phosphate (1-16:0, 2-16:1) [vacuolar membrane]
   Genes: C5DIT4_LACTC and C5DKY0_LACTC

168. PI 3-P 5-kinase (1-16:0, 2-16:1), vacuolar membrane, EC 2.7.1.150
   ATP + 1-phosphatidyl-1D-myo-inositol 3-phosphate (1-16:0, 2-16:1) → H+ + ADP + 1-phosphatidyl-1D-myo-inositol 3,5-bisphosphate (1-16:0, 2-16:1)  (vacuolar membrane)
   Genes: C5E3E8_LACTC

169. phosphatidylinositol 3-kinase (1-16:1, 2-16:1), vacuolar membrane (No1)
   ATP [vacuolar membrane] + 1-phosphatidyl-1D-myo-inositol (1-16:1, 2-16:1) [vacuolar membrane] + 0.00035088 prot_C5DIT4 [cytoplasm] + 0.00035088 prot_C5DKY0 [cytoplasm] → H+ [vacuolar membrane] + ADP [vacuolar membrane] + 1-phosphatidyl-1D-myo-inositol 3-phosphate (1-16:1, 2-16:1) [vacuolar membrane]
   Genes: C5DIT4_LACTC and C5DKY0_LACTC

170. PI 3-P 5-kinase (1-16:1, 2-16:1), vacuolar membrane, EC 2.7.1.150
   ATP + 1-phosphatidyl-1D-myo-inositol 3-phosphate (1-16:1, 2-16:1) → H+ + ADP + 1-phosphatidyl-1D-myo-inositol 3,5-bisphosphate (1-16:1, 2-16:1)  (vacuolar membrane)
   Genes: C5E3E8_LACTC

171. phosphatidylinositol 3-kinase (1-18:0, 2-16:1), vacuolar membrane (No1)
   ATP [vacuolar membrane] + 1-phosphatidyl-1D-myo-inositol (1-18:0, 2-16:1) [vacuolar membrane] + 0.00035088 prot_C5DIT4 [cytoplasm] + 0.00035088 prot_C5DKY0 [cytoplasm] → H+ [vacuolar membrane] + ADP [vacuolar membrane] + 1-phosphatidyl-1D-myo-inositol 3-phosphate (1-18:0, 2-16:1) [vacuolar membrane]
   Genes: C5DIT4_LACTC and C5DKY0_LACTC

172. PI 3-P 5-kinase (1-18:0, 2-16:1), vacuolar membrane, EC 2.7.1.150
   ATP + 1-phosphatidyl-1D-myo-inositol 3-phosphate (1-18:0, 2-16:1) → H+ + ADP + 1-phosphatidyl-1D-myo-inositol 3,5-bisphosphate (1-18:0, 2-16:1)  (vacuolar membrane)
   Genes: C5E3E8_LACTC

173. phosphatidylinositol 3-kinase (1-18:1, 2-16:1), vacuolar membrane (No1)
   ATP [vacuolar membrane] + 1-phosphatidyl-1D-myo-inositol (1-18:1, 2-16:1) [vacuolar membrane] + 0.00035088 prot_C5DIT4 [cytoplasm] + 0.00035088 prot_C5DKY0 [cytoplasm] → H+ [vacuolar membrane] + ADP [vacuolar membrane] + 1-phosphatidyl-1D-myo-inositol 3-phosphate (1-18:1, 2-16:1) [vacuolar membrane]
   Genes: C5DIT4_LACTC and C5DKY0_LACTC

174. PI 3-P 5-kinase (1-18:1, 2-16:1), vacuolar membrane, EC 2.7.1.150
   ATP + 1-phosphatidyl-1D-myo-inositol 3-phosphate (1-18:1, 2-16:1) → H+ + ADP + 1-phosphatidyl-1D-myo-inositol 3,5-bisphosphate (1-18:1, 2-16:1)  (vacuolar membrane)
   Genes: C5E3E8_LACTC

175. phosphatidylinositol 3-kinase (1-16:0, 2-18:1), vacuolar membrane (No1)
   ATP [vacuolar membrane] + 1-phosphatidyl-1D-myo-inositol (1-16:0, 2-18:1) [vacuolar membrane] + 0.00035088 prot_C5DIT4 [cytoplasm] + 0.00035088 prot_C5DKY0 [cytoplasm] → H+ [vacuolar membrane] + ADP [vacuolar membrane] + 1-phosphatidyl-1D-myo-inositol 3-phosphate (1-16:0, 2-18:1) [vacuolar membrane]
   Genes: C5DIT4_LACTC and C5DKY0_LACTC

176. PI 3-P 5-kinase (1-16:0, 2-18:1), vacuolar membrane, EC 2.7.1.150
   ATP + 1-phosphatidyl-1D-myo-inositol 3-phosphate (1-16:0, 2-18:1) → H+ + ADP + 1-phosphatidyl-1D-myo-inositol 3,5-bisphosphate (1-16:0, 2-18:1)  (vacuolar membrane)
   Genes: C5E3E8_LACTC

177. phosphatidylinositol 3-kinase (1-16:1, 2-18:1), vacuolar membrane (No1)
   ATP [vacuolar membrane] + 1-phosphatidyl-1D-myo-inositol (1-16:1, 2-18:1) [vacuolar membrane] + 0.00035088 prot_C5DIT4 [cytoplasm] + 0.00035088 prot_C5DKY0 [cytoplasm] → H+ [vacuolar membrane] + ADP [vacuolar membrane] + 1-phosphatidyl-1D-myo-inositol 3-phosphate (1-16:1, 2-18:1) [vacuolar membrane]
   Genes: C5DIT4_LACTC and C5DKY0_LACTC

178. PI 3-P 5-kinase (1-16:1, 2-18:1), vacuolar membrane, EC 2.7.1.150
   ATP + 1-phosphatidyl-1D-myo-inositol 3-phosphate (1-16:1, 2-18:1) → H+ + ADP + 1-phosphatidyl-1D-myo-inositol 3,5-bisphosphate (1-16:1, 2-18:1)  (vacuolar membrane)
   Genes: C5E3E8_LACTC

179. phosphatidylinositol 3-kinase (1-18:0, 2-18:1), vacuolar membrane (No1)
   ATP [vacuolar membrane] + 1-phosphatidyl-1D-myo-inositol (1-18:0, 2-18:1) [vacuolar membrane] + 0.00035088 prot_C5DIT4 [cytoplasm] + 0.00035088 prot_C5DKY0 [cytoplasm] → H+ [vacuolar membrane] + ADP [vacuolar membrane] + 1-phosphatidyl-1D-myo-inositol 3-phosphate (1-18:0, 2-18:1) [vacuolar membrane]
   Genes: C5DIT4_LACTC and C5DKY0_LACTC

180. PI 3-P 5-kinase (1-18:0, 2-18:1), vacuolar membrane, EC 2.7.1.150
   ATP + 1-phosphatidyl-1D-myo-inositol 3-phosphate (1-18:0, 2-18:1) → H+ + ADP + 1-phosphatidyl-1D-myo-inositol 3,5-bisphosphate (1-18:0, 2-18:1)  (vacuolar membrane)
   Genes: C5E3E8_LACTC

181. phosphatidylinositol 3-kinase (1-18:1, 2-18:1), vacuolar membrane (No1)
   ATP [vacuolar membrane] + 1-phosphatidyl-1D-myo-inositol (1-18:1, 2-18:1) [vacuolar membrane] + 0.00035088 prot_C5DIT4 [cytoplasm] + 0.00035088 prot_C5DKY0 [cytoplasm] → H+ [vacuolar membrane] + ADP [vacuolar membrane] + 1-phosphatidyl-1D-myo-inositol 3-phosphate (1-18:1, 2-18:1) [vacuolar membrane]
   Genes: C5DIT4_LACTC and C5DKY0_LACTC

182. PI 3-P 5-kinase (1-18:1, 2-18:1), vacuolar membrane, EC 2.7.1.150
   ATP + 1-phosphatidyl-1D-myo-inositol 3-phosphate (1-18:1, 2-18:1) → H+ + ADP + 1-phosphatidyl-1D-myo-inositol 3,5-bisphosphate (1-18:1, 2-18:1)  (vacuolar membrane)
   Genes: C5E3E8_LACTC

183. PI 4,5-P2 phospholipase C (1-16:0, 2-16:1), cytoplasm (No1)
   H2O + 1-phosphatidyl-1D-myo-inositol 4,5-bisphosphate (1-16:0, 2-16:1) + 3.2023e-07 prot_C5DES3 → H+ + diglyceride (1-16:0, 2-16:1) + 1D-myo-inositol 1,4,5-trisphosphate  (cytoplasm)
   Genes: C5DES3_LACTC

184. PI 4,5-P2 phospholipase C (1-16:1, 2-16:1), cytoplasm (No1)
   H2O + 1-phosphatidyl-1D-myo-inositol 4,5-bisphosphate (1-16:1, 2-16:1) + 3.2023e-07 prot_C5DES3 → H+ + 1D-myo-inositol 1,4,5-trisphosphate + diglyceride (1-16:1, 2-16:1)  (cytoplasm)
   Genes: C5DES3_LACTC

185. PI 4,5-P2 phospholipase C (1-18:0, 2-16:1), cytoplasm (No1)
   H2O + 1-phosphatidyl-1D-myo-inositol 4,5-bisphosphate (1-18:0, 2-16:1) + 3.2023e-07 prot_C5DES3 → H+ + 1D-myo-inositol 1,4,5-trisphosphate + diglyceride (1-18:0, 2-16:1)  (cytoplasm)
   Genes: C5DES3_LACTC

186. PI 4,5-P2 phospholipase C (1-18:1, 2-16:1), cytoplasm (No1)
   H2O + 1-phosphatidyl-1D-myo-inositol 4,5-bisphosphate (1-18:1, 2-16:1) + 3.2023e-07 prot_C5DES3 → H+ + 1D-myo-inositol 1,4,5-trisphosphate + diglyceride (1-18:1, 2-16:1)  (cytoplasm)
   Genes: C5DES3_LACTC

187. PI 4,5-P2 phospholipase C (1-16:0, 2-18:1), cytoplasm (No1)
   H2O + 1-phosphatidyl-1D-myo-inositol 4,5-bisphosphate (1-16:0, 2-18:1) + 3.2023e-07 prot_C5DES3 → H+ + 1D-myo-inositol 1,4,5-trisphosphate + diglyceride (1-16:0, 2-18:1)  (cytoplasm)
   Genes: C5DES3_LACTC

188. PI 4,5-P2 phospholipase C (1-16:1, 2-18:1), cytoplasm (No1)
   H2O + 1-phosphatidyl-1D-myo-inositol 4,5-bisphosphate (1-16:1, 2-18:1) + 3.2023e-07 prot_C5DES3 → H+ + 1D-myo-inositol 1,4,5-trisphosphate + diglyceride (1-16:1, 2-18:1)  (cytoplasm)
   Genes: C5DES3_LACTC

189. PI 4,5-P2 phospholipase C (1-18:0, 2-18:1), cytoplasm (No1)
   H2O + 1-phosphatidyl-1D-myo-inositol 4,5-bisphosphate (1-18:0, 2-18:1) + 3.2023e-07 prot_C5DES3 → H+ + 1D-myo-inositol 1,4,5-trisphosphate + diglyceride (1-18:0, 2-18:1)  (cytoplasm)
   Genes: C5DES3_LACTC

190. PI 4,5-P2 phospholipase C (1-18:1, 2-18:1), cytoplasm (No1)
   H2O + 1-phosphatidyl-1D-myo-inositol 4,5-bisphosphate (1-18:1, 2-18:1) + 3.2023e-07 prot_C5DES3 → H+ + 1D-myo-inositol 1,4,5-trisphosphate + diglyceride (1-18:1, 2-18:1)  (cytoplasm)
   Genes: C5DES3_LACTC

191. triose-phosphate isomerase (No1)
   dihydroxyacetone phosphate + 5.5556e-07 prot_C5DDZ8 → glyceraldehyde 3-phosphate  (cytoplasm)
   Genes: C5DDZ8_LACTC

192. triose-phosphate isomerase (reversible) (No1)
   glyceraldehyde 3-phosphate + 1.6633e-08 prot_C5DDZ8 → dihydroxyacetone phosphate  (cytoplasm)
   Genes: C5DDZ8_LACTC